Glycogen biosynthesis in Caballeronia pedi

Class: Glycan biosynthesis. Proteins placed by automatic annotation (unreviewed entries).

Member: glucose-1-phosphate adenylyltransferase (EC 2.7.7.27). Genes: glgC (AWB80_01815, A0A158A552)
  alpha-D-glucose 1-phosphate + ATP + H(+) = ADP-alpha-D-glucose + diphosphate [RHEA:12120]
Member: starch synthase (EC 2.4.1.21). Genes: glgA (AWB80_01816, A0A158A5J0), glgA (AWB80_04469, A0A158C231)
  [(1->4)-alpha-D-glucosyl](n) + ADP-alpha-D-glucose = [(1->4)-alpha-D-glucosyl](n+1) + ADP + H(+) [RHEA:18189]
Other members. Genes: glgB (AWB80_04472, A0A158C2B4)
